A KEGG organism pathway
Organism: Cetorhinus maximus (basking shark)
Genes are placed on KEGG's reference pathway by orthology. The organism may not use every step.
Only part of this genome's gene assignments is listed here.

## Reaction sequence 1 (genes listed for only part of it)
(1) alpha-D-Glucose => alpha-D-Glucose 6-phosphate. ATP + alpha-D-Glucose <=> ADP + alpha-D-Glucose 6-phosphate (R01786, EC 2.7.1.1). Catalysed by hexokinase: LOC144694979 (144694979), hk1 (144694989).
(2) alpha-D-Glucose 6-phosphate <=> D-Glucose 1-phosphate. D-Glucose 1-phosphate <=> alpha-D-Glucose 6-phosphate (R00959, EC 5.4.2.2). Catalysed by phosphoglucomutase: pgm1 (144692447).
(3) D-Glucose 1-phosphate <=> UDP-glucose. Reaction R00289.

## Further reactions
  UDP-glucose => UDP-glucuronate. UDP-glucose + H2O + 2 NAD+ <=> UDP-glucuronate + 2 NADH + 2 H+ (R00286, EC 1.1.1.22). Catalysed by UDPglucose 6-dehydrogenase: ugdh (144683446), LOC144686042 (144686042).
  D-Mannose => D-Mannose 6-phosphate. ATP + D-Mannose <=> ADP + D-Mannose 6-phosphate (R01326, EC 2.7.1.1). Catalysed by hexokinase: LOC144694979, hk1.
  UDP-glucose <=> UDP-alpha-D-galactose (R00291, EC 5.1.3.2). Catalysed by UDP-glucose 4-epimerase: gale (144695938).
  N-Acetyl-D-mannosamine => N-Acetyl-D-mannosamine 6-phosphate. ATP + N-Acetyl-D-mannosamine <=> ADP + N-Acetyl-D-mannosamine 6-phosphate (R02705, EC 2.7.1.60). Catalysed by bifunctional UDP-N-acetylglucosamine 2-epimerase / N-acetylmannosamine kinase: gne (144693670).
  D-Glucosamine => D-Glucosamine 6-phosphate. ATP + D-Glucosamine <=> ADP + D-Glucosamine 6-phosphate (R01961, EC 2.7.1.1). Catalysed by hexokinase: LOC144694979, hk1.
  D-Fructose => D-Fructose 6-phosphate. ATP + D-Fructose <=> ADP + D-Fructose 6-phosphate (R00760, EC 2.7.1.1). Catalysed by hexokinase: LOC144694979, hk1.

Name of this pathway: Amino sugar and nucleotide sugar metabolism - Cetorhinus maximus (basking shark)
KEGG pathway cmam00520
Class: Metabolism > Glycan biosynthesis and metabolism

## Modules complete in this genome
  GDP-Man biosynthesis, Man => GDP-Man (M01015)
